Virion - Ebolavirus, Lyssavirus and Morbillivirus - Panthera pardus (leopard)
KEGG pathway ppad03265
Organism: Panthera pardus (leopard) (Eukaryotes > Animals > Mammals > Carnivora)
The steps and any description are KEGG's general ones. This genome's genes are matched to them by orthology.
Class: Genetic Information Processing > Information processing in viruses

Genes:
* NGFR (109247323): tumor necrosis factor receptor superfamily member 16 [K02583]
* CD46 (109255263): membrane cofactor protein [K04007]
* 109255311: membrane cofactor protein [K04007]
* CHRNA1 (109273346): nicotinic acetylcholine receptor alpha-1 [K04803]
* NCAM2 (109277850): neural cell adhesion molecule 2 [K06491]
* NCAM1 (109278640): neural cell adhesion molecule 1 isoform X1 [K06491]
* SLAMF1 (109257300): signaling lymphocytic activation molecule family member 1 [K06536]
* CD209 (109254195): CD209 antigen [K06563]
* NECTIN4 (109257259): poliovirus receptor-related 4 [K06593]
* NPC1 (109276490): Niemann-Pick C1 protein isoform X1 [K12385]
* FCGR2B (109276672): low affinity immunoglobulin gamma Fc region receptor II-b isoform X1 [K12560]
